Organism: Arabidopsis thaliana
Source: PlantRegMap

Targets from ChIP-seq or literature (1200):
2A6, 4CL5, AAC3, AAP3, ABCB26, ABCG11, ABCI20, ACP1, ACR11, ACS6, ADF4, ADG1, ADR1-L1, ADR1-L2, AGD2, AGP22, AGY1, AL5, ALDH2B7, ALDH3F1, ALG3, ALIS1, ALY3, AN3, ANNAT1,
AO1, AOP1, APC8, APP1, APRL5, APRL7, APX6, ARFA1E, ARP2, ARPC3, AT1G01150, AT1G01400, AT1G02475, AT1G02750, AT1G03290, AT1G03400, AT1G03560, AT1G04420, AT1G04985, AT1G05070, AT1G05080, AT1G05380, AT1G05430, AT1G05540, AT1G05650,
AT1G05660, AT1G05670, AT1G05785, AT1G05835, AT1G06320, AT1G06890, AT1G07160, AT1G07170, AT1G08120, AT1G08220, AT1G08900, AT1G08940, AT1G09320, AT1G09421, AT1G09660, AT1G09690, AT1G09740, AT1G10040, AT1G10350, AT1G10417, AT1G10865, AT1G11410, AT1G13310, AT1G14070, AT1G14205,
AT1G14210, AT1G14450, AT1G14500, AT1G14680, AT1G15180, AT1G15230, AT1G15250, AT1G15280, AT1G15370, AT1G15940, AT1G15970, AT1G16080, AT1G16870, AT1G17145, AT1G17310, AT1G17345, AT1G17850, AT1G17860, AT1G18940, AT1G19170, AT1G19310, AT1G19980, AT1G20225, AT1G20320, AT1G20490,
AT1G20816, AT1G21200, AT1G22140, AT1G22200, AT1G22520, AT1G22750, AT1G23410, AT1G23465, AT1G24050, AT1G24330, AT1G25375, AT1G26420, AT1G26470, AT1G26620, AT1G27420, AT1G28160, AT1G28390, AT1G28410, AT1G29420, AT1G29460, AT1G29465, AT1G29640, AT1G30580, AT1G30730, AT1G31440,
AT1G31790, AT1G33265, AT1G35330, AT1G35350, AT1G44820, AT1G45015, AT1G45248, AT1G47278, AT1G47530, AT1G47610, AT1G48040, AT1G48315, AT1G48330, AT1G48430, AT1G49010, AT1G49230, AT1G50000, AT1G50040, AT1G50190, AT1G50750, AT1G51540, AT1G52200, AT1G52220, AT1G52360, AT1G52620,
AT1G53025, AT1G53163, AT1G53450, AT1G53645, AT1G54220, AT1G54230, AT1G55160, AT1G55265, AT1G55380, AT1G55750, AT1G55915, AT1G56000, AT1G56040, AT1G56140, AT1G56290, AT1G56345, AT1G56540, AT1G58037, AT1G58460, AT1G59950, AT1G59960, AT1G59970, AT1G60160, AT1G60200, AT1G61165,
AT1G61370, AT1G61750, AT1G62030, AT1G62085, AT1G62780, AT1G62880, AT1G63080, AT1G63610, AT1G63855, AT1G65510, AT1G66070, AT1G67750, AT1G67820, AT1G69470, AT1G69520, AT1G69980, AT1G70590, AT1G70600, AT1G70950, AT1G71350, AT1G71530, AT1G72060, AT1G72120, AT1G72530, AT1G73110,
AT1G73440, AT1G73530, AT1G73570, AT1G73602, AT1G73710, AT1G73885, AT1G74130, AT1G74320, AT1G74370, AT1G74470, AT1G75510, AT1G76210, AT1G76630, AT1G76700, AT1G77030, AT1G77460, AT1G77746, AT1G77910, AT1G78310, At1g78690p, AT1G78895, AT1G78910, AT1G78930, AT1G80550, AT1G80610,
AT1G80865, AT1G80930, AT2G01410, AT2G01610, AT2G01755, AT2G01810, AT2G02370, AT2G03020, AT2G03750, AT2G04230, AT2G04235, AT2G05220, AT2G10940, AT2G14045, AT2G14660, AT2G15630, AT2G17020, AT2G17030, AT2G17280, AT2G17630, AT2G18690, AT2G18860, AT2G18900, AT2G18910, AT2G19660,
AT2G20480, AT2G20515, AT2G21195, AT2G21500, AT2G21640, AT2G23120, AT2G23820, AT2G24360, AT2G24395, AT2G24440, AT2G25260, AT2G25270, AT2G25730, AT2G25870, AT2G27310, AT2G27460, AT2G27480, AT2G27660, AT2G27800, AT2G28460, AT2G29710, AT2G30150, AT2G30945, AT2G30984, AT2G31540,
AT2G33350, AT2G33585, AT2G33630, AT2G33640, AT2G34186, AT2G34355, AT2G34620, AT2G35040, AT2G35050, AT2G35140, AT2G35585, AT2G35640, AT2G36170, AT2G36220, AT2G36350, AT2G36500, AT2G36520, AT2G36940, AT2G36950, AT2G37700, AT2G37950, AT2G38025, AT2G38780, AT2G38790, AT2G38823,
AT2G39110, AT2G39280, AT2G40660, AT2G41150, AT2G41231, AT2G42060, AT2G42110, AT2G42450, AT2G42720, AT2G42975, AT2G43240, AT2G43490, AT2G44380, AT2G44510, AT2G44710, AT2G44940, AT2G45030, AT2G45710, AT2G45910, AT2G46160, AT2G46290, AT2G46300, AT2G46380, AT2G46455, AT2G47350,
AT2G47680, AT3G01190, AT3G01380, AT3G01580, AT3G01590, AT3G01660, AT3G01820, AT3G02080, AT3G02160, AT3G02820, AT3G03130, AT3G03240, AT3G03270, AT3G03456, AT3G03560, AT3G03570, AT3G05180, AT3G05410, AT3G06280, AT3G06660, AT3G06880, AT3G06990, AT3G07150, AT3G07190, AT3G07850,
AT3G07860, AT3G07950, AT3G08840, AT3G08930, AT3G09030, AT3G09060, AT3G09320, AT3G09430, AT3G09490, AT3G09830, AT3G10860, AT3G11100, AT3G11640, AT3G11810, AT3G12350, AT3G12470, AT3G12830, AT3G12870, AT3G12880, AT3G12910, AT3G12950, AT3G13175, AT3G13225, AT3G13435, AT3G13480,
AT3G13930, AT3G13980, AT3G14160, AT3G14380, AT3G14395, AT3G14920, AT3G15010, AT3G15640, AT3G16990, AT3G17410, AT3G17740, AT3G17900, AT3G17920, AT3G18410, AT3G18560, AT3G18860, AT3G19300, AT3G19360, AT3G19540, AT3G20280, AT3G21300, AT3G21351, AT3G21790, AT3G23060, AT3G23570,
AT3G23633, AT3G24150, AT3G24670, AT3G25940, AT3G26550, AT3G26616, AT3G27420, AT3G28200, AT3G28420, AT3G29330, AT3G29580, AT3G43430, AT3G44050, AT3G44610, AT3G44850, AT3G45050, AT3G45190, AT3G45620, AT3G45638, AT3G45710, AT3G46490, AT3G46700, AT3G46770, AT3G47020, AT3G47250,
AT3G48070, AT3G48400, AT3G48540, AT3G48940, AT3G49410, AT3G49950, AT3G50130, AT3G50190, AT3G50370, AT3G50682, AT3G51010, AT3G51171, AT3G51280, AT3G51650, AT3G51890, AT3G52050, AT3G52110, AT3G52120, AT3G52220, AT3G52302, AT3G52670, AT3G52905, AT3G52960, AT3G53010, AT3G53640,
AT3G53650, AT3G53668, AT3G53670, AT3G53690, AT3G53810, AT3G53870, AT3G54290, AT3G55240, AT3G55310, AT3G56430, AT3G56870, AT3G56900, AT3G57480, AT3G57570, AT3G57590, AT3G57950, AT3G58110, AT3G58540, AT3G58690, AT3G58700, AT3G58760, AT3G59040, AT3G59130, AT3G59190, AT3G59780,
AT3G59840, AT3G59870, AT3G59910, AT3G59950, AT3G60050, AT3G60910, AT3G61010, AT3G61300, AT3G61410, AT3G61520, AT3G61870, AT3G62000, AT3G62220, AT3G62280, AT3G62470, AT3G62630, AT3G62810, AT3G63052, AT3G63270, AT4G00585, AT4G00895, AT4G00975, AT4G01110, AT4G01740, AT4G01760,
AT4G01897, AT4G02030, AT4G02400, AT4G03100, AT4G04670, AT4G05350, AT4G09520, AT4G09580, AT4G10270, AT4G10370, AT4G10950, AT4G11000, AT4G11190, AT4G11350, AT4G11670, AT4G12640, AT4G12735, AT4G12750, AT4G13010, AT4G14000, AT4G14230, AT4G14310, AT4G14342, AT4G14980, AT4G15240,
AT4G15810, AT4G15820, AT4G16450, AT4G17470, AT4G17560, AT4G17960, AT4G18205, AT4G18460, AT4G18465, AT4G18520, AT4G19010, AT4G19140, AT4G19985, AT4G20860, AT4G21902, AT4G22320, AT4G22770, AT4G22850, AT4G23460, AT4G24275, AT4G24370, AT4G24380, AT4G24750, AT4G24790, AT4G24820,
AT4G26910, AT4G27020, AT4G27270, AT4G27660, AT4G27880, AT4G28180, AT4G28480, AT4G29520, AT4G29530, AT4G29850, AT4G30320, AT4G30680, AT4G30690, AT4G30750, AT4G31070, AT4G31330, AT4G31360, AT4G31470, AT4G31810, AT4G32680, AT4G33160, AT4G33400, AT4G34090, AT4G34560, AT4G34881,
AT4G35410, AT4G35725, AT4G35730, AT4G36010, AT4G36150, AT4G36960, AT4G37130, AT4G37530, AT4G38040, AT4G38330, AT4G38480, AT4G38930, AT4G39050, AT4G39130, AT4G39230, AT4G39235, AT4G39530, AT4G39550, AT4G39570, AT4G39795, AT4G40040, AT5G01030, AT5G01075, AT5G01390, AT5G01420,
AT5G01570, AT5G01910, AT5G02670, AT5G02680, AT5G03350, AT5G03850, AT5G03900, AT5G03970, AT5G04120, AT5G04710, AT5G05010, AT5G05230, AT5G05310, AT5G05510, AT5G06220, AT5G06400, AT5G06810, AT5G07090, AT5G07590, AT5G07870, AT5G07970, AT5G08580, AT5G08630, AT5G09430, AT5G09840,
AT5G10350, AT5G10410, AT5G10745, AT5G10880, AT5G11020, AT5G11250, AT5G11810, AT5G11840, AT5G11980, AT5G12150, AT5G13230, AT5G13250, AT5G13260, AT5G13660, AT5G13890, AT5G14440, AT5G14880, AT5G15022, AT5G15802, AT5G15820, AT5G16220, AT5G16250, AT5G16810, AT5G17070, AT5G17440,
AT5G17650, AT5G18340, AT5G18600, AT5G18840, AT5G18850, AT5G18920, AT5G18950, AT5G19430, AT5G22310, AT5G22460, AT5G22608, AT5G22730, AT5G23340, AT5G23540, AT5G23820, AT5G24155, AT5G24260, AT5G24610, AT5G24650, AT5G25560, AT5G25757, AT5G26680, AT5G26720, AT5G26790, AT5G27860,
AT5G27980, AT5G28040, AT5G28610, AT5G33300, AT5G35995, AT5G36160, AT5G36920, AT5G37980, AT5G38040, AT5G38240, AT5G38550, AT5G39020, AT5G39580, AT5G39850, AT5G40180, AT5G40190, AT5G40880, AT5G41060, AT5G41620, AT5G41640, AT5G41650, AT5G42060, AT5G42110, AT5G42930, AT5G44320,
AT5G44390, AT5G44680, AT5G45020, AT5G45660, AT5G45720, AT5G46840, AT5G47030, AT5G48205, AT5G48480, AT5G48490, AT5G49152, AT5G49170, AT5G49800, AT5G50170, AT5G50180, AT5G50350, AT5G50361, AT5G50760, AT5G50840, AT5G51190, AT5G51400, AT5G52495, AT5G52820, AT5G52930, AT5G53070,
AT5G53220, AT5G54030, AT5G54860, AT5G54970, AT5G55140, AT5G55600, AT5G56670, AT5G57345, AT5G57410, AT5G57570, AT5G57720, AT5G57760, AT5G58020, AT5G58480, AT5G58920, AT5G58950, AT5G59400, AT5G59840, AT5G60142, AT5G60150, AT5G60170, AT5G60370, AT5G60980, AT5G61540, AT5G61940,
AT5G62560, AT5G62660, AT5G62820, AT5G62865, AT5G63020, AT5G63380, AT5G63440, AT5G63480, AT5G63700, AT5G64170, AT5G64180, AT5G64640, AT5G65120, AT5G65220, AT5G65260, AT5G65900, AT5G66070, AT5G66755, AT5G67630, ATG8G, ATH13, ATL43, ATPK7, AtPOT1b, ATRER1C1,
ATS9, ATU2AF35A, ATX2, AUG1, BAM5, BCAT3, BGAL12, BHLH101, BIL4, BPC5, BPG2, BRIZ1, BSK7, BTF3, BZIP24, bZIP43, bZIP48, BZO2H3, CARB, CCA1, CCT2, CDF1, CDI, CDKB2;2, CH1,
CHB3, CHR1, CHR18, CLPR4, CLT2, CLT3, CM1, CMT2, CNGC10, COS1, CPK13, CPK28, CPN60B, CPSUFE, CRCK2, CRCK3, CRF7, CRK29, CRR42, CUL3B, CYCA3;4, CYCT1;3, CYP705A19, CYP705A33, CYP705A8,
CYP705A9, CYP706A7, CYP707A1, CYP72A15, CYP76G1, CYP79B2, CYP83B1, CYP94D2, CYP97A3, CYT1, DAF1, DAZ2, DEG14, DEG9, DEX1, DGD1, DI19, DiT1, DJ1B, DPB2, DREB2C, DUF6, E1 ALPHA, EBS5, ECH2,
ECT4, EDA16, EDL1, EGY3, eIFiso4G1, ELF4, ELF5A-3, ELF9, EMB1290, EMB1793, emb1974, emb2004, EMB2083, EMB2107, EMB2423, emb2731, emb2738, EMB2753, EMB2761, EMB2766, EMB2795, EMB3119, EMB3123, EMP1, ENT1,
ERD3, ERF1-3, ERH3, ESP4, EX2, FAD6, FBA8, FBH2, FCLY, Fes1B, FHIT, FIB4, FLA10, FLA2, FLR1, FRS12, FRS5, FRS9, FTSH11, ftsh9, FUR1, FUS9, FUT4, GA2OX2, GAPCP-2,
GATL6, GB2, GEX2, GHS1, GL2, GLB3, GLCAK, GLDP1, GLU1, GPAT2, GPAT8, GPX4, GSTU18, GSTU3, GSTU9, GTG2, GUN1, GYRB2, HAC1, HAC4, HAI1, HCC2, HCT, HDA6, HEME2,
HEXO1, HOS1, HOS3-1, HR3, HSL1, HST, HTB11, HVA22K, HY5, IAA20, IAMT1, ICL, IDH-III, IDH1, IGPD, IMP4, IMPA-4, IMPA-9, IQD14, IQD23, iqd8, IRE1-1, ITPK1, KAPP, KCS5,
LBD11, LBD21, LGT5, LHT2, LHY, LIF2, LPAT5, LSM1B, LSM3A, LTI65, LUL3, LWD2, LYK5, MAKR1, MAT3, MBD1, MBD11, MBD4, MC2, MCM3, MEE40, MEE69, MES9, MHK, MIND,
MIR166b, MLO11, MMP, MMZ2, MPK11, MPK16, MPK3, MPPBETA, MPS1, MSRB7, MSRB9, mtACP3, mtLPD2, MURE, MYB120, MYB33, NAC088, NADK3, NDA2, NDR1, NEK3, NEK4, NF-YB11, NFXL2, NHL8,
NIA1, NRPE5, NSL1, NSN1, NTMC2T5.1, NTRB, NUDX19, NUDX27, NUFIP, OLEO3, ORC1B, p24beta2, p24delta5, PAA1, PAB1, PAD2, PAO5, PAP18, PAP2, PAP24, PARP1, PBB2, PBS2, PCN, PCS1,
PCS2, PDC2, PDCB1, PDCB5, PDE318, PDE338, PDIL1-3, PEX10, PEX3, PFC1, PFK6, PGLP2, PGP1, PGSIP6, PIFI, PIMT1, PK3, PKP-ALPHA, PLP3b, PLR1, PMI2, PnsB1, PnsL4, PORA, PP2-B10,
PP7, PPAN, PPD1, PPD6, PRA1.E, PRA1.H, PrfB3, PRMT3, PROPEP2, PRPL35, PSAD-1, PSI-P, PTB1, PUB14, PUB18, PUB49, PUR2, PUX4, QQT1, QUL1, RAB18, RABA1e, RABA1g, RABA4a, RACK1B_AT,
RAN-1, RAN3, RAP2.11, RAX2, RBCS2B, RCAR1, RD22, RECA2, RFC1, RFI2, RFNR2, RGS1, RGTB2, RHD1, RHF1A, RLK, RLP29, RNR2A, ROC7, RPA70C, RPL12-C, RPP13, RPS15AD, RPT2b, RRA3,
RRTF1, SAG24, SAR1B, SARD1, SBE2.2, SBI1, SBP3, SDE5, SDG4, SDH1-1, SDP1-LIKE, SEC3A, SHM1, SHM2, SHM6, SHOC1, SHS1, SHV2, SIRB, SKP1, SMO2-1, SMZ, SNX2a, SPPL1, SQN,
SRS2, SSL3, ST4B, STIPL1, STN8, STT3A, STV1, SUC1, SULTR1;2, SUVH4, SWAP70, SWI3C, SWN, SYP122, SYP73, TAF5, TBL23, TBP2, TEX1, TGA6, TI1, Tic22-III, TIL, TIM, TIP,
TLP8, TOC64-V, TOM7-2, TOZ, TPK4, TPR12, TRP1, TRX5, TTA2, TTL, TUA2, U1.5, U2A', U2B'', U3D, UAP56a, UAP56b, UBC10, UBP18, UBP7, UBQ5, UGD1, UGP1, UGP3, UGT73D1,
UGT75B2, UGT84A2, UKL5, ULI3, UPL6, VAMP714, VCS, VHP2;2, VP2, VPS20.1, VPS46.2, VPS60.2, VRN1, WAG1, WAVE5, WRKY13, WRKY17, WRKY19, WRKY45, XRN3, XTH17, YLS8, YSL4, ZAP1, ZFN1

Regulon: ZAT6 targets
Transcription factor gene: AT5G04340
